A KEGG organism pathway
Organism: Leucobacter rhizosphaerae (Prokaryotes > Bacteria > Actinomycetota > Leucobacter)
The steps and any description are KEGG's general ones. This genome's genes are matched to them by orthology.

## Reactions
  UDP-N-acetyl-alpha-D-glucosamine => UDP-N-acetyl-3-(1-carboxyvinyl)-D-glucosamine. Phosphoenolpyruvate + UDP-N-acetyl-alpha-D-glucosamine <=> UDP-N-acetyl-3-(1-carboxyvinyl)-D-glucosamine + Orthophosphate (R00660, EC 2.5.1.7). Catalysed by UDP-N-acetylglucosamine 1-carboxyvinyltransferase: murA (MUN76_01710).
  UDP-N-acetyl-3-(1-carboxyvinyl)-D-glucosamine => UDP-N-acetylmuramate. UDP-N-acetylmuramate + NAD+ <=> UDP-N-acetyl-3-(1-carboxyvinyl)-D-glucosamine + NADH + H+ (R03191, EC 1.3.1.98). Catalysed by UDP-N-acetylmuramate dehydrogenase: MUN76_07390.
  UDP-N-acetylmuramate => UDP-N-acetylmuramoyl-L-alanine. ATP + UDP-N-acetylmuramate + L-Alanine <=> ADP + Orthophosphate + UDP-N-acetylmuramoyl-L-alanine (R03193, EC 6.3.2.8). Catalysed by UDP-N-acetylmuramate--alanine ligase: murC (MUN76_03775).
  UDP-N-acetylmuramoyl-L-alanine => UDP-N-acetylmuramoyl-L-alanyl-D-glutamate. ATP + UDP-N-acetylmuramoyl-L-alanine + D-Glutamate <=> ADP + Orthophosphate + UDP-N-acetylmuramoyl-L-alanyl-D-glutamate (R02783, EC 6.3.2.9). Catalysed by UDP-N-acetylmuramoylalanine--D-glutamate ligase: murD (MUN76_03790).
  UDP-N-acetylmuramoyl-L-alanyl-gamma-D-glutamyl-L-lysine + D-Alanyl-D-alanine => UDPMurNAc(oyl-L-Ala-D-gamma-Glu-L-Lys-D-Ala-D-Ala). ATP + UDP-N-acetylmuramoyl-L-alanyl-gamma-D-glutamyl-L-lysine + D-Alanyl-D-alanine <=> ADP + Orthophosphate + UDPMurNAc(oyl-L-Ala-D-gamma-Glu-L-Lys-D-Ala-D-Ala) (R04573, EC 6.3.2.10). Catalysed by UDP-N-acetylmuramoyl-tripeptide--D-alanyl-D-alanine ligase: MUN76_03800.
  UDPMurNAc(oyl-L-Ala-D-gamma-Glu-L-Lys-D-Ala-D-Ala) + di-trans,poly-cis-Undecaprenyl phosphate => MurAc(oyl-L-Ala-D-gamma-Glu-L-Lys-D-Ala-D-Ala)-diphospho-undecaprenol. UDPMurNAc(oyl-L-Ala-D-gamma-Glu-L-Lys-D-Ala-D-Ala) + di-trans,poly-cis-Undecaprenyl phosphate <=> UMP + MurAc(oyl-L-Ala-D-gamma-Glu-L-Lys-D-Ala-D-Ala)-diphospho-undecaprenol (R05629, EC 2.7.8.13). Catalysed by phospho-N-acetylmuramoyl-pentapeptide-transferase: mraY (MUN76_03795).
  MurAc(oyl-L-Ala-D-gamma-Glu-L-Lys-D-Ala-D-Ala)-diphospho-undecaprenol => Undecaprenyl-diphospho-N-acetylmuramoyl-(N-acetylglucosamine)-L-alanyl-gamma-D-glutamyl-L-lysyl-D-alanyl-D-alanine. MurAc(oyl-L-Ala-D-gamma-Glu-L-Lys-D-Ala-D-Ala)-diphospho-undecaprenol + UDP-N-acetyl-alpha-D-glucosamine <=> Undecaprenyl-diphospho-N-acetylmuramoyl-(N-acetylglucosamine)-L-alanyl-gamma-D-glutamyl-L-lysyl-D-alanyl-D-alanine + UDP (R05662, EC 2.4.1.227). Catalysed by UDP-N-acetylglucosamine--N-acetylmuramyl-(pentapeptide) pyrophosphoryl-undecaprenol N-acetylglucosamine transferase: MUN76_03780.
  Undecaprenyl-diphospho-N-acetylmuramoyl-(N-acetylglucosamine)-L-alanyl-gamma-D-glutamyl-L-lysyl-D-alanyl-D-alanine => Undecaprenyl-diphospho-N-acetylmuramoyl-(N-acetylglucosamine)-L-alanyl-D-isoglutaminyl-L-lysyl-D-alanyl-D-alanine. ATP + Undecaprenyl-diphospho-N-acetylmuramoyl-(N-acetylglucosamine)-L-alanyl-gamma-D-glutamyl-L-lysyl-D-alanyl-D-alanine + Ammonia <=> ADP + Orthophosphate + Undecaprenyl-diphospho-N-acetylmuramoyl-(N-acetylglucosamine)-L-alanyl-D-isoglutaminyl-L-lysyl-D-alanyl-D-alanine (R05030, EC 6.3.5.13). Catalysed by lipid II isoglutaminyl synthase (glutamine-hydrolysing): MUN76_01920; lipid II isoglutaminyl synthase (glutamine-hydrolysing): MUN76_01915.
  UDP-N-acetylmuramoyl-L-alanyl-D-glutamate => UDP-N-acetylmuramoyl-L-alanyl-gamma-D-glutamyl-meso-2,6-diaminopimelate. ATP + UDP-N-acetylmuramoyl-L-alanyl-D-glutamate + meso-2,6-Diaminoheptanedioate <=> ADP + Orthophosphate + UDP-N-acetylmuramoyl-L-alanyl-gamma-D-glutamyl-meso-2,6-diaminopimelate (R02788, EC 6.3.2.13). Catalysed by UDP-N-acetylmuramoyl-L-alanyl-D-glutamate--2,6-diaminopimelate ligase: MUN76_03805.
  UDP-N-acetylmuramoyl-L-alanyl-gamma-D-glutamyl-meso-2,6-diaminopimelate + D-Alanyl-D-alanine => UDP-N-acetylmuramoyl-L-alanyl-D-glutamyl-6-carboxy-L-lysyl-D-alanyl-D-alanine. ATP + UDP-N-acetylmuramoyl-L-alanyl-gamma-D-glutamyl-meso-2,6-diaminopimelate + D-Alanyl-D-alanine <=> ADP + Orthophosphate + UDP-N-acetylmuramoyl-L-alanyl-D-glutamyl-6-carboxy-L-lysyl-D-alanyl-D-alanine (R04617, EC 6.3.2.10). Catalysed by UDP-N-acetylmuramoyl-tripeptide--D-alanyl-D-alanine ligase: MUN76_03800.
  UDP-N-acetylmuramoyl-L-alanyl-D-glutamyl-6-carboxy-L-lysyl-D-alanyl-D-alanine + di-trans,poly-cis-Undecaprenyl phosphate => Undecaprenyl-diphospho-N-acetylmuramoyl-L-alanyl-D-glutamyl-meso-2,6-diaminopimeloyl-D-alanyl-D-alanine. UDP-N-acetylmuramoyl-L-alanyl-D-glutamyl-6-carboxy-L-lysyl-D-alanyl-D-alanine + di-trans,poly-cis-Undecaprenyl phosphate <=> UMP + Undecaprenyl-diphospho-N-acetylmuramoyl-L-alanyl-D-glutamyl-meso-2,6-diaminopimeloyl-D-alanyl-D-alanine (R05630, EC 2.7.8.13). Catalysed by phospho-N-acetylmuramoyl-pentapeptide-transferase: mraY.
  Undecaprenyl-diphospho-N-acetylmuramoyl-L-alanyl-D-glutamyl-meso-2,6-diaminopimeloyl-D-alanyl-D-alanine => Undecaprenyl-diphospho-N-acetylmuramoyl-(N-acetylglucosamine)-L-alanyl-D-glutamyl-meso-2,6-diaminopimeloyl-D-alanyl-D-alanine. Undecaprenyl-diphospho-N-acetylmuramoyl-L-alanyl-D-glutamyl-meso-2,6-diaminopimeloyl-D-alanyl-D-alanine + UDP-N-acetyl-alpha-D-glucosamine <=> Undecaprenyl-diphospho-N-acetylmuramoyl-(N-acetylglucosamine)-L-alanyl-D-glutamyl-meso-2,6-diaminopimeloyl-D-alanyl-D-alanine + UDP (R05032, EC 2.4.1.227). Catalysed by UDP-N-acetylglucosamine--N-acetylmuramyl-(pentapeptide) pyrophosphoryl-undecaprenol N-acetylglucosamine transferase: MUN76_03780.
  UDP-N-acetyl-3-(1-carboxyvinyl)-D-glucosamine => UDP-N-acetylmuramate. UDP-N-acetylmuramate + NADP+ <=> UDP-N-acetyl-3-(1-carboxyvinyl)-D-glucosamine + NADPH + H+ (R03192, EC 1.3.1.98). Catalysed by UDP-N-acetylmuramate dehydrogenase: MUN76_07390.
  D-Alanine <=> D-Alanyl-D-alanine. ATP + 2 D-Alanine <=> ADP + Orthophosphate + D-Alanyl-D-alanine (R01150, EC 6.3.2.4). Catalysed by D-alanine-D-alanine ligase: MUN76_01725.
  trans,trans-Farnesyl diphosphate => di-trans,poly-cis-Undecaprenyl diphosphate. trans,trans-Farnesyl diphosphate + 8 Isopentenyl diphosphate <=> di-trans,poly-cis-Undecaprenyl diphosphate + 8 Diphosphate (R06447, EC 2.5.1.31). Catalysed by undecaprenyl diphosphate synthase: MUN76_02805.
  di-trans,poly-cis-Undecaprenyl diphosphate => di-trans,poly-cis-Undecaprenyl phosphate. di-trans,poly-cis-Undecaprenyl diphosphate + H2O <=> di-trans,poly-cis-Undecaprenyl phosphate + Orthophosphate (R05627, EC 3.6.1.27). Catalysed by undecaprenyl-diphosphatase: MUN76_03310.

## Other genes on the map
  MUN76_03785: putative lipid II flippase FtsW [K03588; EC 2.4.99.28]
  MUN76_10015: FtsW/RodA/SpoVE family cell cycle protein [K03588; EC 2.4.99.28]
  MUN76_03810: penicillin-binding protein 2 [K03587; EC 3.4.16.4]
  MUN76_10010: penicillin-binding protein [K05364]
  MUN76_01670: M15 family metallopeptidase [K07260; EC 3.4.17.14]
  MUN76_14400: M15 family metallopeptidase [K07260; EC 3.4.17.14]

This pathway is Peptidoglycan biosynthesis - Leucobacter rhizosphaerae.
KEGG pathway lrp00550
Class: Metabolism > Glycan biosynthesis and metabolism
